A KEGG organism pathway
Organism: Phocoena phocoena (harbor porpoise) (Eukaryotes > Animals > Mammals > Artiodactyla)
Derived from the reference map by orthology, which does not show that the pathway is active here.
Only part of this genome's gene assignments is listed here.

Interactions and regulation (reference wiring, genes placed by orthology)
* Key: -> activation, -| inhibition, => induced expression, =| repressed expression, --- binding, -+- dissociation, ..> indirect effect, -/- lost interaction, ... state change.
* APOC2 -> LPL
* ABCA1 --- APOA1
* APOA1 -> LCAT
* APOC1 -> LCAT
* APOH -> LPL
* ANGPTL3 -| LPL
* APOA1 --- ABCA1
* APOB --- SORT1; LDLR
* PCSK9 -| LDLR (binding/association)
* APOE --- LRP1/LRP2
* LRPAP1 -| LRP1/LRP2
* MYLIP ubiquitinates LDLR
* VDAC1/VDAC2/VDAC3 --- TSPO2/TSPO
* TSPO2/TSPO --- VDAC1/VDAC2/VDAC3
* VDAC1/VDAC2/VDAC3 --- STAR
* SORT1 --- APOB

Genes
* CYP27A1 (136125669): (RefSeq) sterol 26-hydroxylase, mitochondrial [K00488; EC 1.14.15.15]
* CYP7A1 (136137116): cytochrome P450 7A1 [K00489; EC 1.14.14.23]
* LCAT (136141404): lecithin-cholesterol acyltransferase [K00650; EC 2.3.1.43]
* LIPA (136136392): lysosomal acid lipase/cholesteryl ester hydrolase [K01052; EC 3.1.1.13]
* LPL (136124253): lipoprotein lipase [K01059; EC 3.1.1.34]
* APOE (136140685): apolipoprotein E [K04524]
* LRP1 (136130953): low-density lipoprotein receptor-related protein 1 (alpha-2-macroglobulin receptor) [K04550]
* ABCA1 (136124123): ATP-binding cassette, subfamily A (ABC1), member 1 [K05641]
* ABCB11 (136125480): ATP-binding cassette, subfamily B (MDR/TAP), member 11 [K05664]
* ABCG5 (136133588): ATP-binding cassette, subfamily G (WHITE), member 5 (sterolin 1) [K05683]
* ABCG8 (136133794): ATP-binding cassette, subfamily G (WHITE), member 8 (sterolin 2) [K05684]
* TSPO2 (136129984): translocator protein [K05770]
* TSPO (136130799): translocator protein [K05770]
* VDAC1 (136120933): voltage-dependent anion channel protein 1 [K05862]
* VAPA (136132838): vesicle-associated membrane protein-associated protein A [K06096]
* LRP2 (136125373): low density lipoprotein-related protein 2 [K06233]
* 136128251: platelet glycoprotein 4 [K06259]
* APOA1 (136126574): apolipoprotein A-I [K08757]
* APOA2 (136141251): apolipoprotein A-II [K08758]
* APOC3 (136126504): apolipoprotein C-III [K08759]
* APOA4 (136126750): apolipoprotein A-IV [K08760]
* PLTP (136134744): phospholipid transfer protein [K08761]
* MYLIP (136129411): E3 ubiquitin-protein ligase MYLIP [K10637; EC 2.3.2.27]
* VAPB (136134662): vesicle-associated membrane protein-associated protein B [K10707]
* SORT1 (136122541): sortilin [K12388]
* LDLR (136120700): low-density lipoprotein receptor [K12473]
* PCSK9 (136122151): proprotein convertase subtilisin/kexin type 9 [K13050; EC 3.4.21.-]
* NPC2 (136119249): Niemann-Pick C2 protein [K13443]
* 136131457: Niemann-Pick C2 protein [K13443]
* SCARB1 (136133329): scavenger receptor class B, member 1 [K13885]
* NCEH1 (136122397): neutral cholesterol ester hydrolase 1 [K14349; EC 3.1.1.-]
* APOB (136133434): apolipoprotein B [K14462]
* VDAC2 (136136173): voltage-dependent anion channel protein 2 [K15040]
* VDAC3 (136141850): voltage-dependent anion channel protein 3 [K15041]
* STAR (136141686): steroidogenic acute regulatory protein, mitochondrial [K16931]
* APOH (136138295): beta-2-glycoprotein 1 [K17305]
* OSBPL5 (136126499): oxysterol-binding protein-related protein 5 [K20464]
* LIPC (136118190): hepatic triacylglycerol lipase [K22283; EC 3.1.1.3]
* LIPG (136132509): endothelial lipase [K22284; EC 3.1.1.3]
* APOC1 (136121942): apolipoprotein C-I [K22286]
* APOC2 (136141347): apolipoprotein C-II [K22287]
* ANGPTL3 (136127602): angiopoietin-like 3 [K22288]
* LRPAP1 (136123652): alpha-2-macroglobulin receptor-associated protein [K22290]

This pathway is Cholesterol metabolism - Phocoena phocoena (harbor porpoise).
KEGG pathway pphc04979
Class: Organismal Systems > Digestive system

Cholesterol is an essential component of mammalian cell membranes as well as a precursor of bile acids, vitamin D and steroid hormones. Cholesterol homeostasis in humans is regulated by well-balanced mechanisms of intestinal uptake, endogenous synthesis, transport in lipoprotein particles, and biliary excretion. Its abnormal metabolism can lead to increased risk for various endocrine disorders and cardiovascular diseases.
